Chloroalkane and chloroalkene degradation - Enterobacter lignolyticus SCF1
KEGG pathway esc00625
Organism: Enterobacter lignolyticus SCF1 (Prokaryotes > Bacteria > Enterobacteria > Pluralibacter)
Projected from a reference pathway through KEGG orthologs, so not all of it need apply to this organism.
Class: Metabolism > Xenobiotics biodegradation and metabolism

[Reactions]
  Chloroacetaldehyde => Chloroacetic acid. Chloroacetaldehyde + NAD+ + H2O <=> Chloroacetic acid + NADH + H+ (R05286, EC 1.2.1.3). Catalysed by aldehyde dehydrogenase (NAD+): Entcl_0755.
  trans-3-Chloro-2-propene-1-ol => trans-3-Chloroallyl aldehyde. trans-3-Chloro-2-propene-1-ol + NAD+ <=> trans-3-Chloroallyl aldehyde + NADH + H+ (R05233, EC 1.1.1.1). Catalysed by S-(hydroxymethyl)glutathione dehydrogenase / alcohol dehydrogenase: Entcl_2245; acetaldehyde dehydrogenase / alcohol dehydrogenase: Entcl_2072.
  trans-3-Chloroallyl aldehyde => trans-3-Chloroacrylic acid. trans-3-Chloroallyl aldehyde + H2O <=> trans-3-Chloroacrylic acid + 2 H+ (R05237, EC 1.2.1.3). Catalysed by aldehyde dehydrogenase (NAD+): Entcl_0755.
  cis-3-Chloro-2-propene-1-ol => cis-3-Chloroallyl aldehyde. cis-3-Chloro-2-propene-1-ol + NAD+ <=> cis-3-Chloroallyl aldehyde + NADH + H+ (R05234, EC 1.1.1.1). Catalysed by S-(hydroxymethyl)glutathione dehydrogenase / alcohol dehydrogenase: Entcl_2245; acetaldehyde dehydrogenase / alcohol dehydrogenase: Entcl_2072.
  cis-3-Chloroallyl aldehyde => cis-3-Chloroacrylic acid. cis-3-Chloroallyl aldehyde + H2O <=> cis-3-Chloroacrylic acid + 2 H+ (R05238, EC 1.2.1.3). Catalysed by aldehyde dehydrogenase (NAD+): Entcl_0755.
